Organism: Sarcoptes scabiei. Proteins placed by automatic annotation (unreviewed entries).

Member: thymidylate synthase (EC 2.1.1.45). Genes: SSS_9079 (A0A131ZZ40)
  dUMP + (6R)-5,10-methylene-5,6,7,8-tetrahydrofolate = 7,8-dihydrofolate + dTMP [RHEA:12104]

Pathway: dTTP biosynthesis (pyrimidine metabolism) in Sarcoptes scabiei.
